Oxidoreductases: acting on single donors with incorporation of molecular oxygen (oxygenases). The oxygen incorporated need not be derived from O2 (EC 1.13) in the metabolic network rhea_ARATH of Arabidopsis thaliana (Mouse-ear cress)

- homogentisate 1,2-dioxygenase: 4-maleylacetoacetate + H(+) <=> homogentisate + O2 [generic compartment 1]. Genes: HGO. EC 1.13.11.5
- 9-cis-epoxycarotenoid dioxygenase: (3S,5R,6R)-3,5-dihydroxy-6,7-didehydro-5,6-dihydro-12'-apo-beta-caroten-12'-al + 2-cis,4-trans-xanthoxin <=> 9'-cis-neoxanthin + O2 [generic compartment 1]. Genes: NCED2 or NCED3 or NCED5 or NCED6 or NCED9. EC 1.13.11.51
- persulfide dioxygenase: 2 H(+) + glutathione + sulfite <=> S-sulfanylglutathione + O2 + H2O [generic compartment 1]. Genes: GLY3. EC 1.13.11.18
- 9-cis-beta-carotene 9',10'-cleaving dioxygenase: 9-cis-beta-carotene + O2 <=> beta-ionone + 9-cis-10'-apo-beta-carotenal [generic compartment 1]. Genes: CCD7. EC 1.13.11.68
- all-trans-10'-apo-beta-carotenal 13,14-cleaving dioxygenase: all-trans-10'-apo-beta-carotenal + O2 <=> 13-apo-beta-carotenone + (2E,4E,6E)-4-methylocta-2,4,6-trienedial [generic compartment 1]. Genes: CCD8. EC 1.13.11.70
- acireductone dioxygenase (Ni(2+)-requiring): 1,2-dihydroxy-5-(methylsulfanyl)pent-1-en-3-one + O2 <=> 2 H(+) + formate + CO + 3-(methylsulfanyl)propanoate [generic compartment 1]. Genes: ARD3 or ARD2 or ATARD2 or ARD4. EC 1.13.11.53
- fatty acid alpha-dioxygenase: (9Z,12Z,15Z)-octadecatrienoate + O2 <=> (R)-2-hydroperoxy-(9Z,12Z,15Z)-octadecatrienoate [generic compartment 1]. Genes: DOX1. EC 1.13.11.92
- inositol oxygenase: D-glucuronate + H(+) + H2O <=> myo-inositol + O2 [generic compartment 1]. Genes: MIOX2 or MIOX4 or MIOX1 or MIOX5. EC 1.13.99.1
- linoleate 9S-lipoxygenase: (9Z,12Z)-octadecadienoate + O2 <=> (9S)-hydroperoxy-(10E,12Z)-octadecadienoate [generic compartment 1]. Genes: LOX1 or LOX5. EC 1.13.11.58
- linoleate 9S-lipoxygenase: (9Z,12Z,15Z)-octadecatrienoate + O2 <=> (9S)-hydroperoxy-(10E,12Z,15Z)-octadecatrienoate [generic compartment 1]. Genes: LOX1 or LOX5. EC 1.13.11.58
- linoleate 13S-lipoxygenase: (9Z,12Z,15Z)-octadecatrienoate + O2 <=> (13S)-hydroperoxy-(9Z,11E,15Z)-octadecatrienoate [generic compartment 1]. Genes: LOX3 or LOX4 or LOX6 or LOX2. EC 1.13.11.12
- 9-cis-epoxycarotenoid dioxygenase: a 9-cis-epoxycarotenoid + O2 <=> a 12'-apo-carotenal + 2-cis,4-trans-xanthoxin [generic compartment 1]. Genes: NCED2 or NCED3 or NCED5 or NCED6 or NCED9. EC 1.13.11.51
- carlactone synthase: (2E,4E,6E)-7-hydroxy-4-methylhepta-2,4,6-trienal + (11R)-carlactone <=> 2 O2 + 9-cis-10'-apo-beta-carotenal [generic compartment 1]. Genes: CCD8. EC 1.13.11.69
- linoleate 13S-lipoxygenase: (9Z,12Z)-octadecadienoate + O2 <=> (13S)-hydroperoxy-(9Z,11E)-octadecadienoate [generic compartment 1]. Genes: LOX3 or LOX4 or LOX6 or LOX2. EC 1.13.11.12
- 9-cis-epoxycarotenoid dioxygenase: (3S,5R,6S)-5,6-epoxy-3-hydroxy-5,6-dihydro-12'-apo-beta-caroten-12'-al + 2-cis,4-trans-xanthoxin <=> 9-cis-violaxanthin + O2 [generic compartment 1]. Genes: NCED2 or NCED3 or NCED5 or NCED6 or NCED9. EC 1.13.11.51
- acireductone dioxygenase (Fe(2+)-requiring): 1,2-dihydroxy-5-(methylsulfanyl)pent-1-en-3-one + O2 <=> 2 H(+) + 4-methylsulfanyl-2-oxobutanoate + formate [generic compartment 1]. Genes: ARD3 or ARD2 or ATARD2 or ARD4. EC 1.13.11.54
- fatty acid alpha-dioxygenase: a (2R)-2-hydroperoxy fatty acid <=> a 1,2-saturated fatty acid + O2 [generic compartment 1]. Genes: DOX1. EC 1.13.11.92
- fatty acid alpha-dioxygenase: hexadecanoate + O2 <=> (2R)-2-hydroperoxyhexadecanoate [generic compartment 1]. Genes: DOX1. EC 1.13.11.92
- fatty acid alpha-dioxygenase: (9Z,12Z)-octadecadienoate + O2 <=> (2R,9Z,12Z)-2-hydroperoxyoctadecadienoate [generic compartment 1]. Genes: DOX1. EC 1.13.11.92
- fatty acid alpha-dioxygenase: (2R,9Z)-2-hydroperoxyoctadecenoate <=> (9Z)-octadecenoate + O2 [generic compartment 1]. Genes: DOX1. EC 1.13.11.92
- 2-oxoadipate dioxygenase/decarboxylase: (R)-2-hydroxyglutarate + CO2 <=> 2-oxoadipate + O2 [generic compartment 1]. Genes: AT1G07040. EC 1.13.11.93
- 4-hydroxyphenylpyruvate dioxygenase: CO2 + homogentisate <=> 3-(4-hydroxyphenyl)pyruvate + O2 [generic compartment 1]. Genes: PDS1. EC 1.13.11.27
- cysteine dioxygenase: 3-sulfino-L-alanine + H(+) <=> O2 + L-cysteine [generic compartment 1]. Genes: AT5G15120 or AT5G39890 or AT1G18490 or AT2G42670 or AT3G58670. EC 1.13.11.20
